Tyrosine metabolism - Metarhizium brunneum
KEGG pathway mbrn00350
Organism: Metarhizium brunneum (Eukaryotes > Fungi > Ascomycetes > Sordariomycetes)
The steps and any description are KEGG's general ones. This genome's genes are matched to them by orthology.
Class: Metabolism > Amino acid metabolism

## Tyrosine degradation, tyrosine => homogentisate (module M00044, partly present)
Step 1: L-Tyrosine => 3-(4-Hydroxyphenyl)pyruvate. L-Tyrosine + 2-Oxoglutarate <=> 3-(4-Hydroxyphenyl)pyruvate + L-Glutamate (R00734, EC 2.6.1.1, 2.6.1.5, 2.6.1.57, 2.6.1.9). Catalysed by histidinol-phosphate aminotransferase: his3_0 (26237564); aromatic amino acid aminotransferase I / 2-aminoadipate transaminase: ARO8 (26243327); aspartate aminotransferase, cytoplasmic: AAT2 (26237680), aat2 (26242357); aspartate aminotransferase, mitochondrial: Got2 (26241830). Alternatively: L-Tyrosine + H2O + Oxygen <=> 3-(4-Hydroxyphenyl)pyruvate + Ammonia + Hydrogen peroxide (R00729, EC 1.4.3.2). Catalysed by L-amino-acid oxidase: lox (26246814).
Step 2: 3-(4-Hydroxyphenyl)pyruvate => Homogentisate. Reaction R02521. No gene is listed for this step.
Step 3: Homogentisate => 4-Maleylacetoacetate. Homogentisate + Oxygen <=> 4-Maleylacetoacetate (R02519, EC 1.13.11.5). Catalysed by homogentisate 1,2-dioxygenase: hmgA_0 (26239979), hmgA_1 (26243032), hgd (26246394).
Step 4: 4-Maleylacetoacetate <=> 4-Fumarylacetoacetate (R03181, EC 5.2.1.2). Catalysed by maleylacetoacetate isomerase: G6M90_00g010310 (26238931).
Step 5: 4-Fumarylacetoacetate => Acetoacetate + Fumarate. Acetoacetate + Fumarate <=> 4-Fumarylacetoacetate + H2O (R01364, EC 3.7.1.2). Catalysed by fumarylacetoacetase: fahA (26238932).

## Catecholamine biosynthesis, tyrosine => dopamine => noradrenaline => adrenaline (module M00042, partly present)
Step 1: L-Tyrosine => 3,4-Dihydroxy-L-phenylalanine. L-Tyrosine + Oxygen <=> 3,4-Dihydroxy-L-phenylalanine + H2O (R00731, EC 1.14.18.1). Catalysed by tyrosinase: ustQ_0 (26238408), TYR (26239659), tyr1_1 (26242521), tyr1_2 (26243569), ustQ_1 (26246866), orsC_1 (26247267), orsC_0 (26247667).
Step 2: 3,4-Dihydroxy-L-phenylalanine => Dopamine. 3,4-Dihydroxy-L-phenylalanine <=> Dopamine + CO2 (R02080, EC 4.1.1.28). Catalysed by aromatic-L-amino-acid/L-tryptophan decarboxylase: DDC (26239269).
Step 3: Dopamine => L-Noradrenaline. Reaction R02535. No gene is listed for this step.
Step 4: L-Noradrenaline => L-Adrenaline. Reaction R02533. No gene is listed for this step.

## Further reactions
* 3,4-Dihydroxyphenylacetate => Homovanillate. S-Adenosyl-L-methionine + 3,4-Dihydroxyphenylacetate <=> S-Adenosyl-L-homocysteine + Homovanillate (R03304, EC 2.1.1.6). Catalysed by catechol O-methyltransferase: G6M90_00g066430 (90967874).
* 5,6-Dihydroxyindole => Indole-5,6-quinone. 2 5,6-Dihydroxyindole + Oxygen <=> 2 Indole-5,6-quinone + 2 H2O (R04884, EC 1.14.18.1). Catalysed by tyrosinase: ustQ_0, TYR, tyr1_1, tyr1_2, ustQ_1, orsC_1, orsC_0.
* L-Tyrosine => Tyramine. L-Tyrosine <=> Tyramine + CO2 (R00736, EC 4.1.1.28). Catalysed by aromatic-L-amino-acid/L-tryptophan decarboxylase: DDC.
* Tyramine => 4-Hydroxyphenylacetaldehyde. Tyramine + H2O + Oxygen <=> 4-Hydroxyphenylacetaldehyde + Ammonia + Hydrogen peroxide (R02382, EC 1.4.3.21, 1.4.3.4). Catalysed by monoamine oxidase: G6M90_00g031850 (26243920), MAOA (26244041), G6M90_00g089730 (26245497); primary-amine oxidase: AOC1 (26237567), cao1_0 (26242582), AO-I_2 (26244213), AO-I_3 (26246414), AMO (26246480), cao1_1 (26247002).
* 2,5-Dihydroxybenzoate => Maleylpyruvate. 2,5-Dihydroxybenzoate + Oxygen <=> Maleylpyruvate (R02656, EC 1.13.11.4). Catalysed by gentisate 1,2-dioxygenase: nagI (26238010).
* 3-Fumarylpyruvate => Pyruvate + Fumarate. 3-Fumarylpyruvate + H2O <=> Fumarate + Pyruvate (R01085, EC 3.7.1.5). Catalysed by acylpyruvate hydrolase: G6M90_00g103160 (26240455).
* L-Tyrosine => Dopaquinone. 3,4-Dihydroxy-L-phenylalanine + L-Tyrosine + Oxygen <=> Dopaquinone + 3,4-Dihydroxy-L-phenylalanine + H2O (R02078, EC 1.14.18.1). Catalysed by tyrosinase: ustQ_0, TYR, tyr1_1, tyr1_2, ustQ_1, orsC_1, orsC_0.
* 2,4-Dihydroxyhept-2-enedioate => Succinate semialdehyde. Succinate semialdehyde + Pyruvate <=> 2,4-Dihydroxyhept-2-enedioate (R01647, EC 4.1.2.52). Catalysed by 4-hydroxy-2-oxoheptanedioate aldolase: rhmA_1 (26240847).
* Succinate semialdehyde => Succinate. Succinate semialdehyde + NAD+ + H2O <=> Succinate + NADH + H+ (R00713, EC 1.2.1.16). Catalysed by succinate-semialdehyde dehydrogenase / glutarate-semialdehyde dehydrogenase: davD_1 (26242918), davD_0 (26244040).
* Succinate semialdehyde => Succinate. Succinate semialdehyde + NADP+ + H2O <=> Succinate + NADPH + H+ (R00714, EC 1.2.1.16, 1.2.1.79). Catalysed by succinate-semialdehyde dehydrogenase / glutarate-semialdehyde dehydrogenase: davD_1, davD_0.
* Dopamine => 3,4-Dihydroxyphenylacetaldehyde. Dopamine + H2O + Oxygen <=> 3,4-Dihydroxyphenylacetaldehyde + Ammonia + Hydrogen peroxide (R04300, EC 1.4.3.21, 1.4.3.4). Catalysed by monoamine oxidase: G6M90_00g031850, MAOA, G6M90_00g089730; primary-amine oxidase: AOC1, cao1_0, AO-I_2, AO-I_3, AMO, cao1_1.
* Dopamine => 3-Methoxytyramine. S-Adenosyl-L-methionine + Dopamine <=> S-Adenosyl-L-homocysteine + 3-Methoxytyramine (R04301, EC 2.1.1.6). Catalysed by catechol O-methyltransferase: G6M90_00g066430.
* 3-Methoxytyramine => 3-Methoxy-4-hydroxyphenylacetaldehyde. 3-Methoxytyramine + H2O + Oxygen <=> 3-Methoxy-4-hydroxyphenylacetaldehyde + Hydrogen peroxide + Ammonia (R04890, EC 1.4.3.4). Catalysed by monoamine oxidase: G6M90_00g031850, MAOA, G6M90_00g089730.
* L-Noradrenaline => 3,4-Dihydroxymandelaldehyde. L-Noradrenaline + H2O + Oxygen <=> 3,4-Dihydroxymandelaldehyde + Ammonia + Hydrogen peroxide (R02532, EC 1.4.3.4). Catalysed by monoamine oxidase: G6M90_00g031850, MAOA, G6M90_00g089730.
* 3,4-Dihydroxymandelate <=> 3-Methoxy-4-hydroxymandelate. S-Adenosyl-L-methionine + 3,4-Dihydroxymandelate <=> S-Adenosyl-L-homocysteine + 3-Methoxy-4-hydroxymandelate (R04887, EC 2.1.1.6). Catalysed by catechol O-methyltransferase: G6M90_00g066430.
* L-Noradrenaline => L-Normetanephrine. S-Adenosyl-L-methionine + L-Noradrenaline <=> S-Adenosyl-L-homocysteine + L-Normetanephrine (R02534, EC 2.1.1.6). Catalysed by catechol O-methyltransferase: G6M90_00g066430.
* L-Normetanephrine => 3-Methoxy-4-hydroxyphenylglycolaldehyde. L-Normetanephrine + H2O + Oxygen <=> 3-Methoxy-4-hydroxyphenylglycolaldehyde + Ammonia + Hydrogen peroxide (R04893, EC 1.4.3.4). Catalysed by monoamine oxidase: G6M90_00g031850, MAOA, G6M90_00g089730.
* L-Adrenaline => 3,4-Dihydroxymandelaldehyde. L-Adrenaline + H2O + Oxygen <=> 3,4-Dihydroxymandelaldehyde + Methylamine + Hydrogen peroxide (R02919, EC 1.4.3.4). Catalysed by monoamine oxidase: G6M90_00g031850, MAOA, G6M90_00g089730.
* L-Adrenaline => L-Metanephrine. S-Adenosyl-L-methionine + L-Adrenaline <=> S-Adenosyl-L-homocysteine + L-Metanephrine (R02920, EC 2.1.1.6). Catalysed by catechol O-methyltransferase: G6M90_00g066430.
* L-Metanephrine => 3-Methoxy-4-hydroxyphenylglycolaldehyde. L-Metanephrine + H2O + Oxygen <=> 3-Methoxy-4-hydroxyphenylglycolaldehyde + Hydrogen peroxide + Methylamine (R04894, EC 1.4.3.4). Catalysed by monoamine oxidase: G6M90_00g031850, MAOA, G6M90_00g089730.
* 3,4-Dihydroxyphenylethyleneglycol <=> 3,4-Dihydroxymandelaldehyde. 3,4-Dihydroxyphenylethyleneglycol + NAD+ <=> 3,4-Dihydroxymandelaldehyde + NADH + H+ (R04880, EC 1.1.1.1). Catalysed by S-(hydroxymethyl)glutathione dehydrogenase / alcohol dehydrogenase: FDH1 (26241618); alcohol dehydrogenase, propanol-preferring: adh-1 (26241873), alcB_1 (26247078), alcB_0 (26247471).
* 3,4-Dihydroxyphenylethyleneglycol => 3-Methoxy-4-hydroxyphenylethyleneglycol. S-Adenosyl-L-methionine + 3,4-Dihydroxyphenylethyleneglycol <=> S-Adenosyl-L-homocysteine + 3-Methoxy-4-hydroxyphenylethyleneglycol (R04881, EC 2.1.1.6). Catalysed by catechol O-methyltransferase: G6M90_00g066430.
